MapMan bin: Cell wall organisation > sporopollenin > biosynthesis
Species: Populus trichocarpa
Database: MapMan bin assignment (PLAZA 5.0)
Identifier: 21.8.1
Parent bin: Cell wall organisation > sporopollenin
Child terms with annotated genes: Cell wall organisation > sporopollenin > biosynthesis > transcriptional regulator (MS1) (1); Cell wall organisation > sporopollenin > biosynthesis > transcriptional key regulator (MS188) (2); Cell wall organisation > sporopollenin > biosynthesis > acyl-CoA synthetase (ACS5) (1); Cell wall organisation > sporopollenin > biosynthesis > fatty acyl-CoA reductase (MS2) (2); Cell wall organisation > sporopollenin > biosynthesis > hydroxyalkyl alpha-pyrone synthase (4); Cell wall organisation > sporopollenin > biosynthesis > tetraketide alpha-pyrone reductase (TKPR) (3); Cell wall organisation > sporopollenin > biosynthesis > medium-chain fatty acid hydroxylase (DEX2) (1); Cell wall organisation > sporopollenin > biosynthesis > long-chain fatty acid hydroxylase (1)

Cell wall organisation > sporopollenin > biosynthesis > transcriptional regulator (MS1) (1):
- LOC7462645 (PHD finger protein MALE STERILITY 1)

Cell wall organisation > sporopollenin > biosynthesis > transcriptional key regulator (MS188) (2):
LOC18103558, LOC7457663

Cell wall organisation > sporopollenin > biosynthesis > acyl-CoA synthetase (ACS5) (1):
- LOC7460544 (4-coumarate--CoA ligase-like 1)

Cell wall organisation > sporopollenin > biosynthesis > fatty acyl-CoA reductase (MS2) (2):
- LOC7455623 (fatty acyl-CoA reductase 2, chloroplastic)
- LOC7469910 (fatty acyl-CoA reductase 2, chloroplastic)

Cell wall organisation > sporopollenin > biosynthesis > hydroxyalkyl alpha-pyrone synthase (4):
- LOC7483815 (type III polyketide synthase A)
- LOC7477859 (type III polyketide synthase B)
- LOC18102157 (type III polyketide synthase B)
- LOC18105147 (pentatricopeptide repeat-containing protein At1g02060, chloroplastic)

Cell wall organisation > sporopollenin > biosynthesis > tetraketide alpha-pyrone reductase (TKPR) (3):
- LOC7483951 (tetraketide alpha-pyrone reductase 2)
- LOC7471438 (tetraketide alpha-pyrone reductase 1)
- LOC7466900 (tetraketide alpha-pyrone reductase 2)

Cell wall organisation > sporopollenin > biosynthesis > medium-chain fatty acid hydroxylase (DEX2) (1):
LOC7497255

Cell wall organisation > sporopollenin > biosynthesis > long-chain fatty acid hydroxylase (1):
- LOC7460700 (cytochrome P450 704B1)
